Menaquinone biosynthesis in Thalassoglobus neptunius

Class: Quinol/quinone metabolism. Proteins placed by automatic annotation (unreviewed entries).

Sub-pathway: menaquinol from 1,4-dihydroxy-2-naphthoate
Step 2 of 2: demethylmenaquinone methyltransferase (EC 2.1.1.163). Genes: ubiE_4 (KOR42_39060, A0A5C5WII2)
  a 2-demethylmenaquinol + S-adenosyl-L-methionine = a menaquinol + S-adenosyl-L-homocysteine + H(+) [RHEA:42640]

Not placed at a step:
Member: aminodeoxyfutalosine synthase (EC 2.5.1.120). Genes: mqnE_2 (KOR42_20290, A0A5C5X6A4)
  3-[(1-carboxyvinyl)-oxy]benzoate + S-adenosyl-L-methionine + H2O = 6-amino-6-deoxyfutalosine + hydrogencarbonate + L-methionine + H(+) [RHEA:33075]
Member: cyclic dehypoxanthinyl futalosine synthase (EC 1.21.98.1). Genes: mqnE_1 (KOR42_18990, A0A5C5X786)
  dehypoxanthine futalosine + S-adenosyl-L-methionine = cyclic dehypoxanthinylfutalosinate + 5'-deoxyadenosine + L-methionine + H(+) [RHEA:33083]
Member: 5,8-dihydroxy-2-naphthoate synthase (EC 4.1.99.29). Genes: mqnD (KOR42_19330, A0A5C5X9L4)
  cyclic dehypoxanthinylfutalosinate = 1,4-dihydroxy-6-naphthoate + dihydroxyacetone [RHEA:33087]
Member: chorismate dehydratase (EC 4.2.1.151). Genes: mqnA (KOR42_37950, A0A5C5WHF0)
  chorismate = 3-[(1-carboxyvinyl)-oxy]benzoate + H2O [RHEA:40051]
